Gluconeogenesis in Paraburkholderia polaris

Class: Carbohydrate biosynthesis. Proteins placed by automatic annotation (unreviewed entries).

Member: phosphoenolpyruvate carboxykinase (GTP) (EC 4.1.1.32). Genes: pckG (HHL24_11185, A0A848IGC0)
  oxaloacetate + GTP = phosphoenolpyruvate + GDP + CO2 [RHEA:10388]
Member: pyruvate, water dikinase (EC 2.7.9.2). Genes: ppsA (HHL24_03740, A0A848I743)
  pyruvate + ATP + H2O = phosphoenolpyruvate + AMP + phosphate + 2 H(+) [RHEA:11364]
Member: glucose-6-phosphate isomerase (EC 5.3.1.9). Genes: pgi (HHL24_28450, A0A848IPX3)
  alpha-D-glucose 6-phosphate = beta-D-fructose 6-phosphate [RHEA:11816]
Member: triose-phosphate isomerase (EC 5.3.1.1). Genes: tpiA (HHL24_31705, A0A848ING4)
  D-glyceraldehyde 3-phosphate = dihydroxyacetone phosphate [RHEA:18585]
